# Retinol metabolism - Salvelinus sp. IW2-2015 (Arctic char)
KEGG pathway salp00830
Organism: Salvelinus sp. IW2-2015 (Arctic char) (Eukaryotes > Animals > Fishes > other Teleostei)
Projected from a reference pathway through KEGG orthologs, so not all of it need apply to this organism.
Class: Metabolism > Metabolism of cofactors and vitamins

Reactions
  beta-Carotene => Retinal. beta-Carotene + Oxygen <=> 2 Retinal (R00032, EC 1.13.11.63). Catalysed by beta-carotene 15,15'-dioxygenase: 111969357, 111969360, 112068646.
  Retinal => Retinoate. Retinal + NAD+ + H2O <=> Retinoate + NADH + H+ (R02123, EC 1.2.1.36). Catalysed by retinal dehydrogenase: 111958080, aldh1a2 (111969386), 111974440.
  Retinoate => all-trans-Retinoyl-beta-glucuronide. Retinoate + UDP-glucuronate <=> all-trans-Retinoyl-beta-glucuronide + UDP (R02902, EC 2.4.1.17). Catalysed by glucuronosyltransferase: 111953811, 111955059, 111959582, ugt5g1 (111960251), 111961884, 111976621, 111980249, 112069004, 112070990, 112070991, 112072603.
  Retinoate => all-trans-18-Hydroxyretinoic acid. Retinoate + [Reduced NADPH---hemoprotein reductase] + Oxygen <=> all-trans-18-Hydroxyretinoic acid + [Oxidized NADPH---hemoprotein reductase] + H2O (R08390, EC 1.14.14.1, 1.14.14.-). Catalysed by cytochrome P450 family 3 subfamily A: cyp3a65 (112075201); cytochrome P450 family 26 subfamily B: 112075274; cytochrome P450 family 26 subfamily C: 111952085.
  Retinoate => all-trans-5,6-Epoxyretinoic acid. Retinoate + NADPH + H+ + Oxygen <=> all-trans-5,6-Epoxyretinoic acid + NADP+ + H2O (R08391, EC 1.14.14.1). Catalysed by cytochrome P450 family 3 subfamily A: cyp3a65.
  Retinoate => all-trans-4-Hydroxyretinoic acid. Retinoate + [Reduced NADPH---hemoprotein reductase] + Oxygen <=> all-trans-4-Hydroxyretinoic acid + [Oxidized NADPH---hemoprotein reductase] + H2O (R08392, EC 1.14.14.1, 1.14.14.-). Catalysed by cytochrome P450 family 3 subfamily A: cyp3a65; cytochrome P450 family 26 subfamily B: 112075274; cytochrome P450 family 26 subfamily C: 111952085.
  Retinal => Retinoate. Retinal + Oxygen + H2O <=> Retinoate + Hydrogen peroxide (R02125, EC 1.2.3.1). Catalysed by aldehyde oxidase: aox5 (111953152), aox6 (111970984).
  11-cis-Retinal <=> 11-cis-Retinol. 11-cis-Retinol + NAD+ <=> 11-cis-Retinal + NADH + H+ (R03048, EC 1.1.1.315, 1.1.1.-). Catalysed by 11-cis-retinol dehydrogenase / 3alpha-hydroxysteroid dehydrogenase: rdh5 (111970500); retinol dehydrogenase 10: 111979655, rdh10a (112073130).
  11-cis-Retinol => 11-cis-Retinyl palmitate. Palmitoyl-CoA + 11-cis-Retinol <=> CoA + 11-cis-Retinyl palmitate (R08381, EC 2.3.1.76). Catalysed by diacylglycerol O-acyltransferase 1: dgat1a (111954999), 111956178, 111962301.
  11-cis-Retinol => 11-cis-Retinyl palmitate. Palmitoylphosphatidylcholine + 11-cis-Retinol <=> 11-cis-Retinyl palmitate + 2-Acyl-sn-glycero-3-phosphocholine (R08389, EC 2.3.1.135). Catalysed by phosphatidylcholine-retinol O-acyltransferase: 111958377, 111958474, 111971325, 111971625.
  11-cis-Retinal <=> 11-cis-Retinol. 11-cis-Retinol + NADP+ <=> 11-cis-Retinal + NADPH + H+ (R08380, EC 1.1.1.-). Catalysed by retinol dehydrogenase 10: 111979655, rdh10a.
  9-cis-Retinol <=> 9-cis-Retinal. 9-cis-Retinol + NAD+ <=> 9-cis-Retinal + NADH + H+ (R08382, EC 1.1.1.315). Catalysed by 11-cis-retinol dehydrogenase / 3alpha-hydroxysteroid dehydrogenase: rdh5.
  9-cis-Retinal => 9-cis-Retinoic acid. 9-cis-Retinal + Oxygen + H2O <=> 9-cis-Retinoic acid + Hydrogen peroxide (R08384, EC 1.2.3.1). Catalysed by aldehyde oxidase: aox5, aox6.
  9-cis-Retinal => 9-cis-Retinoic acid. 9-cis-Retinal + NAD+ + H2O <=> 9-cis-Retinoic acid + NADH + H+ (R08385, EC 1.2.1.36). Catalysed by retinal dehydrogenase: 111958080, aldh1a2, 111974440.
  9-cis-Retinol <=> 9-cis-Retinal. 9-cis-Retinol + NADP+ <=> 9-cis-Retinal + NADPH + H+ (R08383, EC 1.1.1.-). Catalysed by dehydrogenase/reductase SDR family member 4: dhrs4 (112069114); retinol dehydrogenase 12: rdh12l (111953807), 111955872, 111957126, 111973590, zgc:112332 (111973591), 112071886, rdh12 (112073991), 112078006.
  Retinol <=> Retinal. Retinol + NAD+ <=> Retinal + NADH + H+ (R02124, EC 1.1.1.1, 1.1.1.105). Catalysed by S-(hydroxymethyl)glutathione dehydrogenase / alcohol dehydrogenase: 111965824, 111968614; all-trans-retinol dehydrogenase (NAD+): sdr16c5b (111953449), si:dkey-221h15.4 (111954526), 111957130, 111979024; dehydrogenase/reductase SDR family member 7C: dhrs7cb (111967879), 111980589.
  Retinol => Retinyl ester. Acyl-CoA + Retinol <=> CoA + Retinyl ester (R02366, EC 2.3.1.76). Catalysed by diacylglycerol O-acyltransferase 1: dgat1a, 111956178, 111962301.
  Retinyl ester => Retinol. Retinyl palmitate + H2O <=> Retinol + Hexadecanoic acid (R02368, EC 3.1.1.-). Catalysed by patatin-like phospholipase domain-containing protein 4: pnpla4 (111953631).
  Retinol <=> Retinyl palmitate. Palmitoyl-CoA + Retinol <=> CoA + Retinyl palmitate (R02367, EC 2.3.1.76). Catalysed by diacylglycerol O-acyltransferase 1: dgat1a, 111956178, 111962301.
  Retinol => all-trans-13,14-Dihydroretinol. all-trans-13,14-Dihydroretinol + Acceptor <=> Retinol + Reduced acceptor (R07163, EC 1.3.99.23). Catalysed by all-trans-retinol 13,14-reductase: si:ch1073-13h15.3 (111967984), 111980733, 111981057, 111981564.
  Retinol <=> Retinal. Retinol + NADP+ <=> Retinal + NADPH + H+ (R08379, EC 1.1.1.300, 1.1.1.-). Catalysed by short-chain dehydrogenase/reductase 3: 111966310, dhrs3b (111967734), 111969990, 111977048; dehydrogenase/reductase SDR family member 4: dhrs4; retinol dehydrogenase 8: zgc:109982 (111975666), 112070089, 112072230; retinol dehydrogenase 10: 111979655, rdh10a; retinol dehydrogenase 12: rdh12l, 111955872, 111957126, 111973590, zgc:112332, 112071886, rdh12, 112078006; retinol dehydrogenase 13: rdh13 (111978483).
  Retinol => Retinyl ester. Phosphatidylcholine + Retinol <=> 2-Acyl-sn-glycero-3-phosphocholine + Retinyl ester (R08387, EC 2.3.1.135). Catalysed by phosphatidylcholine-retinol O-acyltransferase: 111958377, 111958474, 111971325, 111971625.
  Retinyl ester => 11-cis-Retinol. Retinyl ester + H2O <=> 11-cis-Retinol + Fatty acid (R08388, EC 3.1.1.64). Catalysed by retinoid isomerohydrolase / lutein isomerase: rpe65a (111956276), 111971359, 111975570.
